# Coenzyme metabolism > prenylquinone biosynthesis > plastoquinone biosynthesis

Organism: Sequoiadendron giganteum
Source: MapMan bin assignment (PLAZA 5.0)

Coenzyme metabolism > prenylquinone biosynthesis > plastoquinone biosynthesis > homogentisate solanesyltransferase (HST) (1):
SEGI_20252

Coenzyme metabolism > prenylquinone biosynthesis > plastoquinone biosynthesis > MSBQ-methyltransferase (APG1) (1):
SEGI_23122

Identifier: 7.8.4
Parent bin: Coenzyme metabolism > prenylquinone biosynthesis
Child terms with annotated genes: Coenzyme metabolism > prenylquinone biosynthesis > plastoquinone biosynthesis > homogentisate solanesyltransferase (HST) (1); Coenzyme metabolism > prenylquinone biosynthesis > plastoquinone biosynthesis > MSBQ-methyltransferase (APG1) (1)
